Organism: Oryza glaberrima
Source: OglaberrimaCyc enzyme list, placed on PMN pathways by enzyme name (computationally predicted pathway/genome database)

Reaction steps:
1. thiosulfate + hydrogen cyanide => 2 H+ + sulfite + thiocyanate (EC 2.8.1.1; location: periplasm (sensu Gram-negative Bacteria), cytosol)
   enzyme: thiosulfate sulfurtransferase, encoded by ORGLA12G0156400, ORGLA12G0095900, ORGLA06G0235700, ORGLA02G0040600, ORGLA02G0046900

Genes (5): ORGLA12G0156400, ORGLA12G0095900, ORGLA06G0235700, ORGLA02G0040600, ORGLA02G0046900

The pathway described above is: thiosulfate disproportionation IV (rhodanese)

Identifier: PWY-5350
Pathway class: Thiosulfate Disproportionation
Evidence in the reference record: experimental

Summary (from the reference record of this pathway):
Cyanide may be produced in plants during a number of biochemical processes including cyanogenic glucoside degradation and ethylene biosynthesis I (plants) (rev in ). Cyanide is quite toxic and plants need mechanisms to protect themselves from this compound. β-cyanoalanine synthases appear to play a primary role in cyanide detoxification in plants (shown in the cyanide degradation pathway), however, other mechansims, such as the thiosulfanate disproportionation depicted in this pathway, may also be part of the cyanide detoxification process. Although the majority of cyanide may be actively metabolised by plants, cyanide may also contribute to the regulation of several plant processes such as ethylene biosynthesis, nitrate assimiliation, and seed germination. Arabidopsis plants have been shown to have thiosulfate sulfurtransferase activity that increases during the 5th and 6th week of the plant growth period [PMID 17408957]. Several sulfurtransferase enzymes have been shown to accept thiosulfate as a substrate in vitro, including ST1 (3-mercaptopyruvate sulfurtransferase), ST2 (3-mercaptopyruvate sulfurtransferase), and ST16 (sulfurtransferase), however, based on their low activity with this substrate, these are not good candidates for participating in this pathway in vivo [PMID 12482606, 10951223]. However, STR18 shows a high degree of activity in vitro [PMID 12482606] and its expression levels are only detectable in 5 and 6 week-old plants, closely matching the rise in thiosulfate sulfurtransferase activity observed in mature plants [PMID 17408957].
